Organism: Oryza sativa ssp. indica
Source: MapMan bin assignment (PLAZA 5.0)

Genes assigned to this bin (1):
- OsR498G0409029100.01

MapMan bin: Cell cycle organisation > germline development > male germ cell division > transcription factor (DUO1)
Identifier: 13.7.1.1
Parent bin: Cell cycle organisation > germline development > male germ cell division
